A KEGG organism pathway
Organism: Mugil cephalus (flathead mullet) (Eukaryotes > Animals > Fishes > other Teleostei)
The steps and any description are KEGG's general ones. This genome's genes are matched to them by orthology.

## Reactions
* L-Selenocysteine => L-Alanine + Hydrogen selenide. L-Selenocysteine + Reduced acceptor <=> Hydrogen selenide + L-Alanine + Acceptor (R03599, EC 4.4.1.16). Catalysed by selenocysteine lyase: scly (125009136).
* Hydrogen selenide => Selenophosphoric acid. ATP + Hydrogen selenide + H2O <=> AMP + Selenophosphoric acid + Orthophosphate (R03595, EC 2.7.9.3). Catalysed by selenide, water dikinase: sephs1 (125014702), sephs3 (125022436).
* O-Phosphoseryl-tRNA(Sec) + Selenophosphoric acid => L-Selenocysteinyl-tRNA(Sec). O-Phosphoseryl-tRNA(Sec) + Selenophosphoric acid + H2O <=> L-Selenocysteinyl-tRNA(Sec) + 2 Orthophosphate (R08224, EC 2.9.1.2). Catalysed by O-phospho-L-seryl-tRNASec:L-selenocysteinyl-tRNA synthase: sepsecs (125019753).
* Selenate => Adenylyl selenate. ATP + Selenate <=> Diphosphate + Adenylyl selenate (R04929, EC 2.7.7.4). Catalysed by 3'-phosphoadenosine 5'-phosphosulfate synthase: papss1 (125004221), 125019127.
* Se-Methyl-L-selenocysteine => Methaneselenol. Se-Methyl-L-selenocysteine + H2O <=> Pyruvate + Ammonia + Methaneselenol (R09366, EC 4.4.1.1, 4.4.1.13). Catalysed by kynurenine---oxoglutarate transaminase / cysteine-S-conjugate beta-lyase / glutamine---phenylpyruvate transaminase: kyat1 (124997095), 124997096, 125009809; cystathionine gamma-lyase: 125009426.
* Se-Methyl-L-selenocysteine => Methylselenopyruvate. Se-Methyl-L-selenocysteine + 4-Methylthio-2-oxobutanoic acid <=> Methylselenopyruvate + L-Methionine (R09373, EC 2.6.1.-). Catalysed by kynurenine---oxoglutarate transaminase / cysteine-S-conjugate beta-lyase / glutamine---phenylpyruvate transaminase: kyat1, 124997096, 125009809.
* L-Selenocystathionine => Selenohomocysteine. L-Selenocystathionine + H2O <=> Selenohomocysteine + Ammonia + Pyruvate (R04941, EC 4.4.1.13). Catalysed by kynurenine---oxoglutarate transaminase / cysteine-S-conjugate beta-lyase / glutamine---phenylpyruvate transaminase: kyat1, 124997096, 125009809.
* Selenohomocysteine => L-Selenomethionine. Selenohomocysteine + 5-Methyltetrahydropteroyltri-L-glutamate <=> L-Selenomethionine + Tetrahydropteroyltri-L-glutamate (R09365, EC 2.1.1.13). Catalysed by 5-methyltetrahydrofolate--homocysteine methyltransferase: mtr (125022439).
* L-Selenomethionine => Methaneselenol. L-Selenomethionine + H2O <=> Methaneselenol + Ammonia + 2-Oxobutanoate (R04770, EC 4.4.1.1). Catalysed by cystathionine gamma-lyase: 125009426.
* L-Selenomethionine => Selenomethionyl-tRNA(Met). ATP + L-Selenomethionine + tRNA(Met) <=> AMP + Diphosphate + Selenomethionyl-tRNA(Met) (R04773, EC 6.1.1.10). Catalysed by methionyl-tRNA synthetase: mars1 (125006405), mars2 (125007920).
* Selenite => Hydrogen selenide. Hydrogen selenide + 3 NADP+ + 3 H2O <=> Selenite + 3 NADPH + 5 H+ (R03596, EC 1.8.1.9). Catalysed by thioredoxin reductase (NADPH): 125000017, txnrd3 (125006839), txnrd2.2 (125012610).
* L-Seryl-tRNA(Sec) => O-Phosphoseryl-tRNA(Sec). L-Seryl-tRNA(Sec) + ATP <=> O-Phosphoseryl-tRNA(Sec) + ADP (R08223, EC 2.7.1.164). Catalysed by O-phosphoseryl-tRNA(Sec) kinase: pstk (125022915).
* Methylselenic acid => Methaneselenol. 2 NADPH + 2 H+ + Methylselenic acid <=> 2 NADP+ + 2 H2O + Methaneselenol (R09372, EC 1.8.1.9). Catalysed by thioredoxin reductase (NADPH): 125000017, txnrd3, txnrd2.2.

Name of this pathway: Selenocompound metabolism - Mugil cephalus (flathead mullet)
KEGG pathway mcep00450
Class: Metabolism > Metabolism of other amino acids
